Organism: Bifidobacterium margollesii. Proteins placed by automatic annotation (unreviewed entries).

Sub-pathway: D-ribose 5-phosphate from D-ribulose 5-phosphate (non-oxidative stage)
Step 1 of 1: ribose-5-phosphate isomerase (EC 5.3.1.6). Genes: rpiA (Uis1B_1432, A0A2N5J938)
  aldehydo-D-ribose 5-phosphate = D-ribulose 5-phosphate [RHEA:14657]

Sub-pathway: D-glyceraldehyde 3-phosphate and beta-D-fructose 6-phosphate from D-ribose 5-phosphate and D-xylulose 5-phosphate (non-oxidative stage)
Step 2 of 3: transaldolase (EC 2.2.1.2). Genes: tal (Uis1B_1248, A0A2N5J9S6)
  D-sedoheptulose 7-phosphate + D-glyceraldehyde 3-phosphate = D-erythrose 4-phosphate + beta-D-fructose 6-phosphate [RHEA:17053]

Sub-pathway: D-ribulose 5-phosphate from D-glucose 6-phosphate (oxidative stage)
Step 1 of 3: glucose-6-phosphate dehydrogenase (NADP(+)) (EC 1.1.1.49); glucose-6-phosphate dehydrogenase [NAD(P)(+)] (EC 1.1.1.363). Genes: zwf (Uis1B_0834, A0A2N5JAS6)
  D-glucose 6-phosphate + NADP(+) = 6-phospho-D-glucono-1,5-lactone + NADPH + H(+) [RHEA:15841]
Step 2 of 3: 6-phosphogluconolactonase (EC 3.1.1.31). Genes: pgl (Uis1B_0832, A0A2N5JAS4)
  6-phospho-D-glucono-1,5-lactone + H2O = 6-phospho-D-gluconate + H(+) [RHEA:12556]
Step 3 of 3: phosphogluconate dehydrogenase (NADP(+)-dependent, decarboxylating) (EC 1.1.1.44). Genes: Uis1B_0829 (A0A2N5JAS3)
  6-phospho-D-gluconate + NADP(+) = D-ribulose 5-phosphate + CO2 + NADPH [RHEA:10116]

Pathway: pentose phosphate pathway (carbohydrate degradation) in Bifidobacterium margollesii.
